EMBL GEMs Arachidicoccus rhizosphaerae Vu 144: Methylglyoxal Metabolism
Organism: Arachidicoccus rhizosphaerae Vu 144
4 reactions and 6 genes.
The model file names no subsystems; reactions are grouped by the subsystem or pathway that their identifiers have in BiGG, VMH, KEGG or MetaCyc, so a group may be only a fragment of its pathway.

1. Methylglyoxal synthase (MGSA), EC 4.2.3.3
   Dihydroxyacetone phosphate -> Methylglyoxal + Phosphate  (cytosol)
   Genes: WP_091392209.1 or WP_091399641.1 (can also be spontaneous)

2. Aldose reductase (methylglyoxal) (ALR2), EC 1.1.1.-
   H+ + Methylglyoxal + Nicotinamide adenine dinucleotide phosphate - reduced -> Acetol + Nicotinamide adenine dinucleotide phosphate  (cytosol)
   Genes: WP_091394238.1

3. Lactoylglutathione lyase (LGTHL), EC 4.4.1.5
   Reduced glutathione + Methylglyoxal -> (R)-S-Lactoylglutathione  (cytosol)
   Genes: WP_091391914.1 or WP_091398175.1

4. Hydroxyacylglutathione hydrolase (GLYOX), EC 3.1.2.6
   H2O + (R)-S-Lactoylglutathione -> Reduced glutathione + H+ + D-Lactate  (cytosol)
   Genes: WP_091392667.1